DPH1: predicted functional interactions
Reactome functional interaction network. Organism: Homo sapiens.

DPH1 has a predicted functional interaction (classifier score) with DPH5 (0.94).